# RNA polymerase - Methanobacterium ferruginis
KEGG pathway mfeg03020
Organism: Methanobacterium ferruginis (Prokaryotes > Archaea > Methanobacteriota > Methanobacterium)
Genes are placed on KEGG's reference pathway by orthology. The organism may not use every step.
Only part of this genome's gene assignments is listed here.
Class: Genetic Information Processing > Transcription

[Genes]
* GCM10025860_10500: DNA-directed RNA polymerase subunit A' [K03041; EC 2.7.7.6]
* GCM10025860_10490: DNA-directed RNA polymerase subunit B' [K03044; EC 2.7.7.6]
* GCM10025860_24910: DNA-directed RNA polymerase subunit K [K03055; EC 2.7.7.6]
